Protein modification > glycosylation > N-linked glycosylation > paucimannosidic N-glycan formation
Selaginella moellendorffii, MapMan bin assignment (PLAZA 5.0)

Identifier: 18.1.1.7
Parent bin: Protein modification > glycosylation > N-linked glycosylation
Child terms with annotated genes: Protein modification > glycosylation > N-linked glycosylation > paucimannosidic N-glycan formation > beta-N-acetylhexosaminidase (HEXO) (9)

Protein modification > glycosylation > N-linked glycosylation > paucimannosidic N-glycan formation > beta-N-acetylhexosaminidase (HEXO) (9):
- SMO239G0002
- SMO232G0030
- SMO232G0137
- SMO232G0036
- SMO241G0025
- SMO232G0042
- SMO241G0007
- SMO134G0264
- SMO232G0097
